Energy Metabolism in Methylovulum psychrotolerans HV10 M2
Subsystem of EMBL GEMs Methylovulum psychrotolerans HV10 M2, a genome-scale metabolic model of Methylovulum psychrotolerans HV10 M2. It holds 5 reactions and 5 genes.
The model file names no subsystems; reactions are grouped by the subsystem or pathway that their identifiers have in BiGG, VMH, KEGG or MetaCyc, so a group may be only a fragment of its pathway.

- 3 H+ [cytosol] + NADH [cytosol] + Ubiquinone [cytosol] => NAD+ [cytosol] + 2 H+ [extracellular space] + Ubiquinol [cytosol]. NADH dehydrogenase, encoded by WP_088617713.1.
- 4 H+ [cytosol] + 0.5 O2 [cytosol] + 2 Ferrocytochrome C [cytosol] => H2O [cytosol] + 2 H+ [periplasm] + 2 Ferricytochrome c [cytosol]. Cytochrome-c oxidase (2 protons translocated) periplasm (EC 1.9.3.1), no gene assigned.
- Ferrocytochrome c C42H53FeN8O6S2 + Ferricytochrome c <=> Ferricytochrome b + Ferrocytochrome C in the cytosol. Cytochrome b Cytochrome c electron transfer, encoded by WP_088620967.1.
- Menaquinol 8 [cytosol] + 2 Ferricytochrome b [cytosol] => Menaquinone 8 [cytosol] + 2 H+ [periplasm] + 2 Ferrocytochrome c C42H53FeN8O6S2 [cytosol]. Cytochrome b Menaquinone oxidoreductase, no gene assigned.
- 2 H+ [cytosol] + H2 [cytosol] + Menaquinone 8 [cytosol] => Menaquinol 8 [cytosol] + 2 H+ [extracellular space]. Hydrogenase (menaquinone8: 2 protons), encoded by WP_088620884.1 and WP_088620885.1 and WP_088620887.1.